Selenocompound metabolism in unclassified Roseburia (metagenomic species pangenome msp_1711)
Subsystem of Gut microbiome atlas model msp_1711, a genome-scale metabolic model of unclassified Roseburia (metagenomic species pangenome msp_1711). It holds 4 reactions.
The model file names no subsystems; reactions are grouped by the subsystem or pathway that their identifiers have in BiGG, VMH, KEGG or MetaCyc, so a group may be only a fragment of its pathway.

1. ATP:sulfate adenylyltransferase (rxn03373), EC 2.7.7.4
   ATP + Selenate <=> PPi + Adenylylselenate  (cytosol)

2. Selenocystathionine L-homocysteine-lyase (deaminating) (rxn03379), EC 4.4.1.8
   H2O + Selenocystathionine => NH3 + Pyruvate + Selenohomocysteine  (cytosol)

3. Hydrogen selenide:NADP+ oxidoreductase (rxn11571), EC 1.8.1.-
   3 NADPH + 3 H+ + Selenite => 3 H2O + 3 NADP + Selenide  (cytosol)

4. ATP:selenide, water phosphotransferase (rxn02569), EC 2.7.9.3
   H2O + ATP + Selenide <=> Phosphate + AMP + 2 H+ + Selenophosphate  (cytosol)